DNA replication in Acanthamoeba castellanii str. Neff

Class: Genetic information processing. Proteins placed by automatic annotation (unreviewed entries).

Member: ribonucleoside-diphosphate reductase (EC 1.17.4.1). Genes: ACA1_119180 (L8HMN7)
  a 2'-deoxyribonucleoside 5'-diphosphate + [thioredoxin]-disulfide + H2O = a ribonucleoside 5'-diphosphate + [thioredoxin]-dithiol [RHEA:23252]
